Propanoate metabolism - Legionella waltersii
KEGG pathway lwa00640
Organism: Legionella waltersii (Prokaryotes > Bacteria > other Gammaproteobacteria > Legionella)
Derived from the reference map by orthology, which does not show that the pathway is active here.
Class: Metabolism > Carbohydrate metabolism

Reactions:
- Propenoyl-CoA <=> 3-Hydroxypropionyl-CoA. 3-Hydroxypropionyl-CoA <=> Propenoyl-CoA + H2O (R03045, EC 4.2.1.17). Catalysed by 3-hydroxyacyl-CoA dehydrogenase / enoyl-CoA hydratase / 3-hydroxybutyryl-CoA epimerase: yfcX (SAMEA4504053_1824).
- 3-Oxopropanoate => Acetyl-CoA. 3-Oxopropanoate + CoA + NAD+ <=> Acetyl-CoA + CO2 + NADH + H+ (R00705, EC 1.2.1.18, 1.2.1.27). Catalysed by malonate-semialdehyde dehydrogenase (acetylating) / methylmalonate-semialdehyde dehydrogenase: mmsA (SAMEA4504053_0153).
- 3-Oxopropanoate => Acetyl-CoA. 3-Oxopropanoate + CoA + NADP+ <=> Acetyl-CoA + CO2 + NADPH + H+ (R00706, EC 1.2.1.18). Catalysed by malonate-semialdehyde dehydrogenase (acetylating) / methylmalonate-semialdehyde dehydrogenase: mmsA.
- Oxaloacetate + Propanoyl-CoA <=> 2-Methylcitrate. 2-Methylcitrate + CoA <=> Propanoyl-CoA + Oxaloacetate + H2O (R00931, EC 2.3.3.5). Catalysed by 2-methylcitrate synthase: gltA_2 (SAMEA4504053_1762).
- 2-Methylcitrate => (Z)-But-2-ene-1,2,3-tricarboxylate. 2-Methylcitrate <=> (Z)-But-2-ene-1,2,3-tricarboxylate + H2O (R04424, EC 4.2.1.79). Catalysed by 2-methylcitrate dehydratase: prpD (SAMEA4504053_1761).
- (Z)-But-2-ene-1,2,3-tricarboxylate <=> (2S,3R)-3-Hydroxybutane-1,2,3-tricarboxylate. (2S,3R)-3-Hydroxybutane-1,2,3-tricarboxylate <=> (Z)-But-2-ene-1,2,3-tricarboxylate + H2O (R04425, EC 4.2.1.99). Catalysed by aconitate hydratase A / 2-methylisocitrate dehydratase: acnA (SAMEA4504053_1658).
- (2S,3R)-3-Hydroxybutane-1,2,3-tricarboxylate <=> Succinate. (2S,3R)-3-Hydroxybutane-1,2,3-tricarboxylate <=> Pyruvate + Succinate (R00409, EC 4.1.3.30). Catalysed by isocitrate/methylisocitrate lyase: prpB_1 (SAMEA4504053_1447); methylisocitrate lyase: prpB_2 (SAMEA4504053_1763).
- Propanoyl-CoA <=> Propionyladenylate. Propionyladenylate + CoA <=> AMP + Propanoyl-CoA (R00926, EC 6.2.1.1). Catalysed by acetyl-CoA synthetase: acs (SAMEA4504053_0151).
- Propionyladenylate <=> Propanoate. ATP + Propanoate <=> Diphosphate + Propionyladenylate (R01354, EC 6.2.1.1). Catalysed by acetyl-CoA synthetase: acs.
- Propanoyl phosphate <=> Propanoyl-CoA. Propanoyl-CoA + Orthophosphate <=> Propanoyl phosphate + CoA (R00921, EC 2.3.1.8). Catalysed by phosphate acetyltransferase: pta_1 (SAMEA4504053_0243), pta_2 (SAMEA4504053_2094), pta_3 (SAMEA4504053_3225).
- Thiamin diphosphate + 2-Oxobutanoate => 2-(alpha-Hydroxypropyl)thiamine diphosphate. 2-Oxobutanoate + Thiamin diphosphate <=> 2-(alpha-Hydroxypropyl)thiamine diphosphate + CO2 (R10996, EC 1.2.4.4). Catalysed by 2-oxoisovalerate dehydrogenase E1 component subunit alpha: pdhA (SAMEA4504053_1792); 2-oxoisovalerate dehydrogenase E1 component subunit beta: pdhB_1 (SAMEA4504053_1793); 2-oxoisovalerate dehydrogenase E1 component: pdhB_2 (SAMEA4504053_3062).
- 2-(alpha-Hydroxypropyl)thiamine diphosphate + Enzyme N6-(lipoyl)lysine <=> Enzyme N6-(S-propyldihydrolipoyl)lysine + Thiamin diphosphate (R10997, EC 1.2.4.4). Catalysed by 2-oxoisovalerate dehydrogenase E1 component subunit alpha: pdhA; 2-oxoisovalerate dehydrogenase E1 component subunit beta: pdhB_1; 2-oxoisovalerate dehydrogenase E1 component: pdhB_2.
- Enzyme N6-(S-propyldihydrolipoyl)lysine => Enzyme N6-(dihydrolipoyl)lysine + Propanoyl-CoA. Propanoyl-CoA + Enzyme N6-(dihydrolipoyl)lysine <=> CoA + Enzyme N6-(S-propyldihydrolipoyl)lysine (R10998, EC 2.3.1.168). Catalysed by 2-oxoisovalerate dehydrogenase E2 component (dihydrolipoyl transacylase): odp2 (SAMEA4504053_1794).
- Enzyme N6-(dihydrolipoyl)lysine => Enzyme N6-(lipoyl)lysine. Enzyme N6-(dihydrolipoyl)lysine + NAD+ <=> Enzyme N6-(lipoyl)lysine + NADH + H+ (R07618, EC 1.8.1.4). Catalysed by dihydrolipoyl dehydrogenase: lpdA (SAMEA4504053_1734).
- Propanoate <=> Propanoyl phosphate. ATP + Propanoate <=> ADP + Propanoyl phosphate (R01353, EC 2.7.2.1). Catalysed by acetate kinase: ackA_1 (SAMEA4504053_0244), ackA_2 (SAMEA4504053_2095).
- beta-Alanine <=> 3-Oxopropanoate. beta-Alanine + 2-Oxoglutarate <=> 3-Oxopropanoate + L-Glutamate (R00908, EC 2.6.1.19). Catalysed by 4-aminobutyrate aminotransferase / (S)-3-amino-2-methylpropionate transaminase / 5-aminovalerate transaminase: gabT (SAMEA4504053_0565).
- Acetyl-CoA => Malonyl-CoA. ATP + Acetyl-CoA + HCO3- <=> ADP + Orthophosphate + Malonyl-CoA (R00742, EC 6.4.1.2). Catalysed by acetyl-CoA carboxylase, biotin carboxylase subunit: accC_1 (SAMEA4504053_0765); acetyl-CoA carboxylase carboxyl transferase subunit alpha: accA (SAMEA4504053_1113); acetyl-CoA carboxylase carboxyl transferase subunit beta: accD (SAMEA4504053_1518); acetyl-CoA carboxylase biotin carboxyl carrier protein: accB (SAMEA4504053_0766).
- (S)-Methylmalonate semialdehyde => Propanoyl-CoA. (S)-Methylmalonate semialdehyde + CoA + NAD+ <=> Propanoyl-CoA + CO2 + NADH + H+ (R00935, EC 1.2.1.27). Catalysed by malonate-semialdehyde dehydrogenase (acetylating) / methylmalonate-semialdehyde dehydrogenase: mmsA.
- Succinate <=> Succinyl-CoA. ATP + Succinate + CoA <=> ADP + Orthophosphate + Succinyl-CoA (R00405, EC 6.2.1.5). Catalysed by succinyl-CoA synthetase alpha subunit: sucD (SAMEA4504053_0865); succinyl-CoA synthetase beta subunit: sucC (SAMEA4504053_0864).

Modules complete in this genome:
- Methylcitrate cycle (M00982)
